A KEGG organism pathway
Organism: Sphingomonas piscis (Prokaryotes > Bacteria > Alphaproteobacteria > Sphingomonas)
Derived from the reference map by orthology, which does not show that the pathway is active here.

[Reaction sequence 1]
1. L-Aspartate => 4-Phospho-L-aspartate. ATP + L-Aspartate <=> ADP + 4-Phospho-L-aspartate (R00480, EC 2.7.2.4). Catalysed by aspartate kinase: G7077_05170.
2. 4-Phospho-L-aspartate => L-Aspartate 4-semialdehyde. L-Aspartate 4-semialdehyde + Orthophosphate + NADP+ <=> 4-Phospho-L-aspartate + NADPH + H+ (R02291, EC 1.2.1.11). Catalysed by aspartate-semialdehyde dehydrogenase: G7077_13075.
3. L-Aspartate 4-semialdehyde <=> L-Homoserine. L-Homoserine + NAD+ <=> L-Aspartate 4-semialdehyde + NADH + H+ (R01773, EC 1.1.1.3). Catalysed by homoserine dehydrogenase: G7077_04745. Alternatively: L-Homoserine + NADP+ <=> L-Aspartate 4-semialdehyde + NADPH + H+ (R01775, EC 1.1.1.3). Catalysed by homoserine dehydrogenase: G7077_04745.
4. L-Homoserine => O-Phospho-L-homoserine. ATP + L-Homoserine <=> ADP + O-Phospho-L-homoserine (R01771, EC 2.7.1.39). Catalysed by homoserine kinase: G7077_04750.
5. O-Phospho-L-homoserine => L-Threonine. O-Phospho-L-homoserine + H2O <=> L-Threonine + Orthophosphate (R01466, EC 4.2.3.1). Catalysed by threonine synthase: thrC (G7077_04755).

[Reaction sequence 2]
1. 3-Phospho-D-glycerate <=> 3-Phosphonooxypyruvate. 3-Phospho-D-glycerate + NAD+ <=> 3-Phosphonooxypyruvate + NADH + H+ (R01513, EC 1.1.1.95). Catalysed by D-3-phosphoglycerate dehydrogenase / 2-oxoglutarate reductase: G7077_05660.
2. 3-Phosphonooxypyruvate <=> O-Phospho-L-serine. O-Phospho-L-serine + 2-Oxoglutarate <=> 3-Phosphonooxypyruvate + L-Glutamate (R04173, EC 2.6.1.52). Catalysed by phosphoserine aminotransferase: G7077_05655.
3. O-Phospho-L-serine => L-Serine. O-Phospho-L-serine + H2O <=> L-Serine + Orthophosphate (R00582, EC 3.1.3.3). Catalysed by phosphoserine phosphatase: serB (G7077_12200).

[Reaction sequence 3]
1. Glycine + Lipoylprotein <=> [Protein]-S8-aminomethyldihydrolipoyllysine + CO2 (R03425, EC 1.4.4.2). Catalysed by glycine cleavage system P protein (glycine dehydrogenase) subunit 1: G7077_01030; glycine cleavage system P protein (glycine dehydrogenase) subunit 2: G7077_01025.
2. [Protein]-S8-aminomethyldihydrolipoyllysine + Tetrahydrofolate <=> Dihydrolipoylprotein + 5,10-Methylenetetrahydrofolate + Ammonia (R04125, EC 2.1.2.10). Catalysed by glycine cleavage system T protein (aminomethyltransferase): gcvT (G7077_01045).
3. Dihydrolipoylprotein => Lipoylprotein. Dihydrolipoylprotein + NAD+ <=> Lipoylprotein + NADH + H+ (R03815, EC 1.8.1.4). Catalysed by dihydrolipoyl dehydrogenase: lpdA (G7077_10470), lpdA (G7077_10605).
4. From the substrate of step 2: Glycine + Tetrahydrofolate => Ammonia + 5,10-Methylenetetrahydrofolate. Glycine + Tetrahydrofolate + NAD+ <=> 5,10-Methylenetetrahydrofolate + Ammonia + CO2 + NADH + H+ (R01221, EC 1.4.1.27). Catalysed by glycine cleavage system P protein (glycine dehydrogenase) subunit 1: G7077_01030; glycine cleavage system P protein (glycine dehydrogenase) subunit 2: G7077_01025; dihydrolipoyl dehydrogenase: lpdA; glycine cleavage system T protein (aminomethyltransferase): gcvT; glycine cleavage system H protein: gcvH (G7077_01040).

[Further reactions]
Glycine <=> L-Serine. 5,10-Methylenetetrahydrofolate + Glycine + H2O <=> Tetrahydrofolate + L-Serine (R00945, EC 2.1.2.1). Catalysed by glycine hydroxymethyltransferase: G7077_00850.
L-Serine => Pyruvate. L-Serine <=> Pyruvate + Ammonia (R00220, EC 4.3.1.19). Catalysed by threonine dehydratase: G7077_10560.
L-Threonine <=> Glycine. L-Threonine <=> Glycine + Acetaldehyde (R00751, EC 4.1.2.48). Catalysed by threonine aldolase: G7077_08945.
Glycine => 5-Aminolevulinate. Succinyl-CoA + Glycine <=> 5-Aminolevulinate + CoA + CO2 (R00830, EC 2.3.1.37). Catalysed by 5-aminolevulinate synthase: hemA (G7077_00835).
Glycine <=> L-Allothreonine. L-Allothreonine <=> Glycine + Acetaldehyde (R06171, EC 4.1.2.48). Catalysed by threonine aldolase: G7077_08945.
L-Threonine => 2-Oxobutanoate. L-Threonine <=> 2-Oxobutanoate + Ammonia (R00996, EC 4.3.1.19). Catalysed by threonine dehydratase: G7077_10560.
L-Serine => Phosphatidylserine. CDP-diacylglycerol + L-Serine <=> CMP + Phosphatidylserine (R01800, EC 2.7.8.8). Catalysed by CDP-diacylglycerol---serine O-phosphatidyltransferase: G7077_00120.
L-Serine => L-Tryptophan. L-Serine + Indoleglycerol phosphate <=> L-Tryptophan + D-Glyceraldehyde 3-phosphate + H2O (R02722, EC 4.2.1.20). Catalysed by tryptophan synthase alpha chain: trpA (G7077_04940); tryptophan synthase beta chain: trpB (G7077_04945).
2-Phospho-D-glycerate <=> 3-Phospho-D-glycerate (R01518, EC 5.4.2.11). Catalysed by 2,3-bisphosphoglycerate-dependent phosphoglycerate mutase: gpmA (G7077_08015).

Name of this pathway: Glycine, serine and threonine metabolism - Sphingomonas piscis
KEGG pathway spii00260
Class: Metabolism > Amino acid metabolism

[Modules complete in this genome]
Serine biosynthesis, glycerate-3P => serine (M00020)
Threonine biosynthesis, aspartate => homoserine => threonine (M00018)
Glycine cleavage system (M00621)
